# Two-component system - Laribacter hongkongensis
KEGG pathway lhk02020
Organism: Laribacter hongkongensis (Prokaryotes > Bacteria > Betaproteobacteria > Laribacter)
Projected from a reference pathway through KEGG orthologs, so not all of it need apply to this organism.
Only part of this genome's gene assignments is listed here.
Class: Environmental Information Processing > Signal transduction

Two-component signal transduction systems enable bacteria to sense, respond, and adapt to changes in their environment or in their intracellular state. Each two-component system consists of a sensor protein-histidine kinase (HK) and a response regulator (RR). In the prototypical two-component pathway, the sensor HK phosphorylates its own conserved His residue in response to a signal(s) in the environment. Subsequently, the phosphoryl group of HK is transferred onto a specific Asp residue on the RR. The activated RR can then effect changes in cellular physiology, often by regulating gene expression. Two-component pathways thus often enable cells to sense and respond to stimuli by inducing changes in transcription.

## Interactions and regulation (reference wiring, genes placed by orthology)
- Orthophosphate is linked to phoR (relation type not given).
- phoR activates phoB by phosphorylation.
- Nitrate/Nitrite is linked to narX (relation type not given).
- narX activates narL by phosphorylation.
- LHK_00201 [rstB] activates LHK_00202 [rstA] by phosphorylation.
- baeS activates baeR by phosphorylation.
- baeR represses expression of LHK_01285 [mdtA], LHK_01286 [mdtB] and LHK_01288 [mdtC].
- L-Noradrenaline/L-Adrenaline activates qseC-1/qseC-2.
- qseC-1/qseC-2 activates ompR/LHK_01812 [qseB] by phosphorylation.
- ompR/LHK_01812 [qseB] induces expression of LHK_02705 [fliC], fliA1 and motA1.
- Potassium cation activates kdpD.
- kdpD activates kdpE by phosphorylation.
- kdpE induces expression of atkA, LHK_01573 [kdpB] and atkC.
- glnD activates glnB.
- glnB activates ntrB.
- ntrB activates glnG by phosphorylation.
- glnG induces expression of glnA.
- Nitrogen is linked to ntrB and atoS (relation type not given).
- atoS activates LHK_00058 [ntrX] by phosphorylation.
- Succinate/(S)-Malate/L-Aspartate is linked to LHK_01185 [dctB] (relation type not given).
- LHK_01185 [dctB] activates LHK_01187 [dctD] by phosphorylation.
- LHK_01187 [dctD] induces expression of LHK_01881 [dctA].
- rpoN induces expression of LHK_03038 [pilA].
- L-Noradrenaline/L-Adrenaline is linked to qseC-1/qseC-2 (relation type not given).
- The complex of cheA/LHK_00554 [cheA]/LHK_02433 [cheA] + nahY-1 group (nahY-1, mcpG, LHK_02834 [mcp], LHK_03026 [mcp]) + LHK_00563 [cheW] activates cheY3-1 group (cheY3-1, cheY3-2, cheY3-3, LHK_00561 [cheY], LHK_03167 [cheY]), cheB/LHK_02364 [cheB] and cheV1-1 group (cheV1-1, cheV2-1, cheV1-2, cheV2-2, cheV1-3) by phosphorylation.
- cheB/LHK_02364 [cheB] inhibits nahY-1 group by demethylation.
- cheR1/cheR3 activates nahY-1 group by methylation.
- Tetrathionate is linked to LHK_00205 [ttrS]/LHK_01475 [ttrS] (relation type not given).
- rpoN induces expression of LHK_00559 [flrB].
- LHK_00559 [flrB] activates LHK_02363 [flrC] by phosphorylation.
- LHK_02501 [regB] activates hydG by phosphorylation.
- hydG induces expression of LHK_00036 [CYC], petA, petB, petC, LHK_00995 [ccoN], LHK_00996 [ccoO], ccoQ, LHK_00998 [ccoP], cydA, cydB and LHK_02255 [cydX].
- flgM inhibits fliA1.

## Genes
- LHK_00995: Probable cytochrome-c oxidase, subunit I [K00404; EC 7.1.1.9]
- LHK_00996: cytochrome c oxidase cbb3-type subunit II [K00405]
- LHK_00998: cytochrome c oxidase cbb3-type subunit III [K00406]
- ccoQ (LHK_00997): cytochrome c oxidase cbb3-type subunit IV [K00407]
- petA (LHK_02890): PetA [K00411; EC 7.1.1.8]
- petB (LHK_02889): ubiquinol-cytochrome c reductase cytochrome b subunit [K00412]
- petC (LHK_02888): ubiquinol-cytochrome c reductase cytochrome c1 subunit [K00413]
- LHK_02255: Cyd operon protein YbgT [K00424; EC 7.1.1.7]
- cydA (LHK_02252): CydA [K00425; EC 7.1.1.7]
- cydB (LHK_02253): CydB [K00426; EC 7.1.1.7]
- cheR1 (LHK_00565): CheR1 [K00575; EC 2.1.1.80]
- cheR3 (LHK_00935): CheR3 [K00575; EC 2.1.1.80]
- LHK_00206: Probable acyl-CoA thiolase [K00626; EC 2.3.1.9]
- thiL (LHK_01112): ThiL [K00626; EC 2.3.1.9]
- glnD (LHK_01411): GlnD [K00990; EC 2.7.7.59]
- ampC (LHK_03028): AmpC [K01467; EC 3.5.2.6]
- atkA (LHK_01572): potassium-transporting ATPase potassium-binding subunit [K01546]
- LHK_01573: K+transporting ATPase, B subunit [K01547; EC 7.2.2.6]
- atkC (LHK_01574): potassium-transporting ATPase KdpC subunit [K01548]
- LHK_01421: UDP-N-acetylglucosamine 2-epimerase [K01791; EC 5.1.3.14]
- glnA (LHK_01876): GlnA [K01915; EC 6.3.1.2]
- LHK_00827: Putative capsular polysaccharide export protein [K01991]
- pstS (LHK_00524): PstS [K02040]
- LHK_02748: Phosphate ABC transporter, periplasmic phosphate-binding protein, putative [K02040]
- LHK_00177: cytochrome oxidase assembly [K02259; EC 1.17.99.9]
- dnaA (LHK_03240): chromosomal replication initiator protein [K02313]
- flgM (LHK_00585): negative regulator of flagellin synthesis FlgM [K02398]
- fliA1 (LHK_00781): RNA polymerase sigma factor FliA [K02405]
- LHK_02705: flagellin [K02406]
- motA1 (LHK_02207): MotA1 [K02556]
- LHK_03038: type IV pilus assembly protein PilA [K02650]
- rpoN (LHK_02025): RNA polymerase sigma-54 factor [K03092]
- nahY-1 (LHK_01020): NahY [K03406]
- mcpG (LHK_02575): McpG [K03406]
- LHK_02834: methyl-accepting chemotaxis protein [K03406]
- LHK_03026: probable methyl-accepting chemotaxis protein [K03406]
- LHK_00554: Probable chemotaxis protein CheA [K03407; EC 2.7.13.3]
- cheA (LHK_00562): CheA [K03407; EC 2.7.13.3]
- LHK_02433: Probable chemotaxis protein CheA [K03407; EC 2.7.13.3]
- LHK_00563: purine-binding chemotaxis protein CheW [K03408]
- cheB (LHK_00566): CheB [K03412; EC 3.1.1.61, 3.5.1.44]
- LHK_02364: Response regulator receiver modulated CheB methylesterase [K03412; EC 3.1.1.61, 3.5.1.44]
- cheY3-1 (LHK_00556): two-component system, chemotaxis family, chemotaxis protein CheY [K03413]
- LHK_00561: two-component system, chemotaxis family, chemotaxis protein CheY [K03413]
- cheY3-2 (LHK_01359): two-component system, chemotaxis family, chemotaxis protein CheY [K03413]
- cheY3-3 (LHK_02431): two-component system, chemotaxis family, chemotaxis protein CheY [K03413]
- LHK_03167: two-component system, chemotaxis family, chemotaxis protein CheY [K03413]
- cheV1-1 (LHK_00557): two-component system, chemotaxis family, chemotaxis protein CheV [K03415]
- cheV2-1 (LHK_00558): two-component system, chemotaxis family, chemotaxis protein CheV [K03415]
- cheV1-2 (LHK_01360): two-component system, chemotaxis family, chemotaxis protein CheV [K03415]
- cheV2-2 (LHK_02429): two-component system, chemotaxis family, chemotaxis protein CheV [K03415]
- cheV1-3 (LHK_02430): two-component system, chemotaxis family, chemotaxis protein CheV [K03415]
- glnB (LHK_01236): nitrogen regulatory protein P-II 1 [K04751]
- htrA (LHK_01216): HtrA [K04771; EC 3.4.21.107]
- mucD (LHK_01461): MucD [K04771; EC 3.4.21.107]
- LHK_02234: methionine sulfoxide reductase catalytic subunit [K07147; EC 1.8.-.-]
- LHK_02522: fimbrial chaperone protein [K07346]
- LHK_02523: fimbrial biogenesis outer membrane usher protein [K07347]
- phoR (LHK_00166): PhoR [K07636; EC 2.7.13.3]
- LHK_00201: Sensor protein [K07639; EC 2.7.13.3]
- baeS (LHK_00226): BaeS [K07642; EC 2.7.13.3]
- qseC-1 (LHK_00328): QseC [K07645; EC 2.7.13.3]
- qseC-2 (LHK_01813): QseC [K07645; EC 2.7.13.3]
- kdpD (LHK_01575): KdpD [K07646; EC 2.7.13.3]
- phoB (LHK_00165): two-component system, OmpR family, phosphate regulon response regulator PhoB [K07657]
- LHK_00202: two-component system, OmpR family, response regulator RstA [K07661]
- baeR (LHK_00225): two-component system, OmpR family, response regulator BaeR [K07664]
- ompR (LHK_00329): OmpR [K07666]
- LHK_01812: two component transcriptional regulator, winged helix family [K07666]
- kdpE (LHK_01576): KdpE [K07667]
- narX (LHK_02078): NarX [K07673; EC 2.7.13.3]
- narL (LHK_02076): two-component system, NarL family, nitrate/nitrite response regulator NarL [K07684]
- ntrB (LHK_01905): NtrB [K07708; EC 2.7.13.3]
- glnG (LHK_01906): two-component system, NtrC family, nitrogen regulation response regulator GlnG [K07712]
- LHK_01286: acriflavin resistance protein [K07788]
- LHK_01288: probable drug efflux pump transmembrane protein [K07789]
- LHK_01285: probable membrane protein [K07799]
- LHK_00063: two-component system, LytTR family, response regulator AlgR [K08083]
- LHK_00114: Permease [K08177]
- LHK_01476: Molydopterin dinucleotide-binding region [K08357]
- LHK_01478: putative tetrathionate reductase subunit B [K08358]
- LHK_01477: putative tetrathionate reductase subunit C [K08359]
- LHK_00036: cytochrome c [K08738]
- gltI (LHK_00027): GltI [K10001]
- LHK_00029: Polar amino acid ABC transporter, inner membrane subunit [K10002]
- gltJ (LHK_00028): GltJ [K10003]
- gltL (LHK_00030): GltL [K10004; EC 7.4.2.1]
- LHK_01185: Sensor protein [K10125; EC 2.7.13.3]
- LHK_01187: two-component system, NtrC family, C4-dicarboxylate transport response regulator DctD [K10126]
- LHK_02408: cAMP-binding protein - catabolite gene activator and regulatory subunit of cAMP-dependent protein kinase [K10914]
- LHK_00559: Sensor protein [K10942; EC 2.7.13.3]
- LHK_02363: two-component system, response regulator FlrC [K10943]
- LHK_01881: Sodium:dicarboxylate symporter [K11103]
- LHK_00983: DctP [K11688]
- LHK_01394: Probable C4-dicarboxylate-binding periplasmic protein [K11688]
- dctQ (LHK_01393): DctQ [K11689]
- LHK_00985: TRAP dicarboxylate transporter, DctM subunit [K11690]
- LHK_01392: TRAP dicarboxylate transporter, DctM subunit precursor [K11690]
- LHK_00138: Outer membrane protein [K12340]
- natC (LHK_02825): NatC [K12340]
- LHK_00205: Signal transduction histidine kinase [K13040; EC 2.7.13.3]
- LHK_01475: Signal transduction histidine kinase [K13040; EC 2.7.13.3]
- atoS (LHK_00059): AtoS [K13598; EC 2.7.13.3]
- LHK_00058: two-component system, NtrC family, nitrogen regulation response regulator NtrX [K13599]
- LHK_00204: two-component system, LuxR family, response regulator FixJ [K14987]
- LHK_02501: Sensor protein [K15011; EC 2.7.13.3]
- hydG (LHK_02502): two-component system, response regulator RegA [K15012]
- LHK_02233: methionine sulfoxide reductase heme-binding subunit [K17247]
- LHK_00105: Sensor protein [K20974; EC 2.7.13.3]
- LHK_02366: Low molecular weight phosphotyrosine protein phosphatase [K25307; EC 3.1.3.48]
- LHK_02524: spore coat protein U domain-containing protein, fimbrial subunit CupE1/2/3/6 [K27078]
